Organism: Plasmodium ovale wallikeri. Proteins placed by automatic annotation (unreviewed entries).

Sub-pathway: CDP-diacylglycerol from sn-glycerol 3-phosphate
Step 3 of 3: phosphatidate cytidylyltransferase (EC 2.7.7.41). Genes: POVWA1_053370 (A0A1A8ZSB9)
  a 1,2-diacyl-sn-glycero-3-phosphate + CTP + H(+) = a CDP-1,2-diacyl-sn-glycerol + diphosphate [RHEA:16229]

Pathway: CDP-diacylglycerol biosynthesis (phospholipid metabolism) in Plasmodium ovale wallikeri.
